Organism: Iocasia fonsfrigidae NS-1, genome GCF_017751145.1 (Clostridia); 7 of 8 orthologous groups of one pathway present.

- NtpA, Archaeal/vacuolar-type H+-ATPase catalytic subunit A/Vma1 (COG1155; EC 7.1.2.2): GM661_RS08990 (WP_230869687.1, 590 aa)
- NtpB, Archaeal/vacuolar-type H+-ATPase subunit B/Vma2 (COG1156; EC 7.1.2.2): GM661_RS08995 (WP_230869688.1, 464 aa)
- NtpI, Archaeal/vacuolar-type H+-ATPase subunit I/STV1 (COG1269; EC 7.1.2.2): GM661_RS08970 (WP_230869683.1, 639 aa)
- NtpE, Archaeal/vacuolar-type H+-ATPase subunit E/Vma4 (COG1390; EC 7.1.2.2): GM661_RS08985 (WP_230869686.1, 209 aa)
- NtpD, Archaeal/vacuolar-type H+-ATPase subunit D/Vma8 (COG1394; EC 7.1.2.2): GM661_RS09000 (WP_230869689.1, 204 aa)
- NtpF, Archaeal/vacuolar-type H+-ATPase subunit F/Vma7 (COG1436; EC 7.1.2.2): GM661_RS08980 (WP_230869685.1, 103 aa)
- NtpC, Archaeal/vacuolar-type H+-ATPase subunit C/Vma6 (COG1527; EC 7.1.2.2): GM661_RS08965 (WP_230869682.1, 351 aa)
Not found in this genome: NtpH (COG2811)

Pathway or system: A/V-type ATP synthase.
